CDP-diacylglycerol biosynthesis II

Organism: Micromonas pusilla CCMP1545
Source: MpusillaCyc enzyme list, placed on PMN pathways by enzyme name (computationally predicted pathway/genome database)

Identifier: PWY0-1319
Pathway class: CDP-diacylglycerol Biosynthesis
Part of: phosphatidylglycerol biosynthesis I (plastidic)
Linked pathways: glycerone phosphate -> glycolysis I (from glucose 6-phosphate); a CDP-diacylglycerol -> cardiolipin biosynthesis I -> phosphatidylserine and phosphatidylethanolamine biosynthesis I
Evidence in the reference record: experimental

Summary (from the reference record of this pathway):
This pathway occurs in the plastid. It supplies CDP-diacylglycerol for phosphatidylglycerol biosynthesis. Plastid envelop and thylakoid membranes are predominated by glycolipids. Phosphatidylglycerol is the the only phospholipid found in chloroplast thylakoids, and is critical for the structural and functional integrity of the thylakoid membranes. Note that this pathway is different from CDP-diacylglycerol biosynthesis I. For the two acyl transfer reactions, the acyl donors are acyl-ACP, not acyl-CoA. In this pathway, phosphatidylglycerol is assembled de novo from the newly synthesized fatty acids (acyl-ACPs) within the plastid. It is also referred as the prokaryotic pathway. In Arabidopsis, this pathway accounts for about 85% of phosphatidylglycerol in the plastid.

Reaction steps:
1. glycerone phosphate + NAD(P)H + H+ => sn-glycerol 3-phosphate + NAD(P)+ (EC 1.1.1.94; GLYC3PDEHYDROGBIOSYN-RXN)
   no enzyme is linked to this step in the database
2. an acyl-[acyl-carrier protein] + sn-glycerol 3-phosphate => a 2-lysophosphatidate + a soluble [acyl-carrier protein] (EC 2.3.1.15; RXN-10462)
   enzyme: acyl-acp:sn-glycerol-3-phosphate 1-O-acyltransferase, encoded by MICPUC2.GENEWISE1PLUS.C_160166, E_GW1.8.756.1
3. a 2-lysophosphatidate + an acyl-[acyl-carrier protein] => a phosphatidate + a soluble [acyl-carrier protein] (EC 2.3.1.51; 1-ACYLGLYCEROL-3-P-ACYLTRANSFER-RXN)
   no enzyme is linked to this step in the database
4. CTP + a phosphatidate + H+ => a CDP-diacylglycerol + diphosphate (EC 2.7.7.41; CDPDIGLYSYN-RXN)
   enzyme: CTP:phosphatidate cytidyltransferase, encoded by MICPUC2.E_GW1.4.417.1, FGENESH2_KG.C_120001, MICPUC2.PG.C_80244

Genes (5): MICPUC2.GENEWISE1PLUS.C_160166, E_GW1.8.756.1, MICPUC2.E_GW1.4.417.1, FGENESH2_KG.C_120001, MICPUC2.PG.C_80244
